A KEGG organism pathway
Organism: Corynebacterium efficiens (Prokaryotes > Bacteria > Actinomycetota > Corynebacterium)
Genes are placed on KEGG's reference pathway by orthology. The organism may not use every step.

[Reaction sequence 1]
(1) Cob(II)yrinate a,c diamide => Adenosyl cobyrinate a,c diamide. 2 ATP + 2 Cob(II)yrinate a,c diamide + [Reduced NADPH---hemoprotein reductase] <=> 2 Triphosphate + 2 Adenosyl cobyrinate a,c diamide + [Oxidized NADPH---hemoprotein reductase] (R12184, EC 2.5.1.17). Catalysed by cob(I)alamin adenosyltransferase: CE2444.
(2) Adenosyl cobyrinate a,c diamide => Adenosyl cobyrinate hexaamide. Adenosyl cobyrinate a,c diamide + 4 L-Glutamine + 4 ATP + 4 H2O <=> Adenosyl cobyrinate hexaamide + 4 L-Glutamate + 4 Orthophosphate + 4 ADP (R05225, EC 6.3.5.10). Catalysed by adenosylcobyric acid synthase: CE1900.
(3) Adenosyl cobyrinate hexaamide => Adenosyl cobinamide. ATP + Adenosyl cobyrinate hexaamide + (R)-1-Aminopropan-2-ol <=> ADP + Orthophosphate + Adenosyl cobinamide (R07302, EC 6.3.1.10). Catalysed by adenosylcobinamide-phosphate synthase: CE2140.
(4) Adenosyl cobinamide => Adenosyl cobinamide phosphate. Adenosyl cobinamide + ATP <=> Adenosyl cobinamide phosphate + ADP (R05221, EC 2.7.1.156). Catalysed by adenosylcobinamide kinase / adenosylcobinamide-phosphate guanylyltransferase: CE2091. Alternatively: Adenosyl cobinamide + GTP <=> Adenosyl cobinamide phosphate + GDP (R06558, EC 2.7.1.156). Catalysed by adenosylcobinamide kinase / adenosylcobinamide-phosphate guanylyltransferase: CE2091.
  Alternative to steps 3-4: Adenosyl cobyrinate hexaamide => Adenosyl cobinamide phosphate. Adenosyl cobyrinate hexaamide + D-1-Aminopropan-2-ol O-phosphate + ATP <=> Adenosyl cobinamide phosphate + ADP + Orthophosphate (R06529, EC 6.3.1.10). Catalysed by adenosylcobinamide-phosphate synthase: CE2140.
(5) Adenosyl cobinamide phosphate => Adenosine-GDP-cobinamide. Adenosyl cobinamide phosphate + GTP <=> Adenosine-GDP-cobinamide + Diphosphate (R05222, EC 2.7.7.62). Catalysed by adenosylcobinamide kinase / adenosylcobinamide-phosphate guanylyltransferase: CE2091.
(6) New starting compound: Dimethylbenzimidazole => N1-(5-Phospho-alpha-D-ribosyl)-5,6-dimethylbenzimidazole. Nicotinate D-ribonucleotide + Dimethylbenzimidazole <=> Nicotinate + N1-(5-Phospho-alpha-D-ribosyl)-5,6-dimethylbenzimidazole + H+ (R04148, EC 2.4.2.21). Catalysed by nicotinate-nucleotide--dimethylbenzimidazole phosphoribosyltransferase: CE2092.
(7) N1-(5-Phospho-alpha-D-ribosyl)-5,6-dimethylbenzimidazole => alpha-Ribazole. N1-(5-Phospho-alpha-D-ribosyl)-5,6-dimethylbenzimidazole + H2O <=> alpha-Ribazole + Orthophosphate (R04594, EC 3.1.3.73). Catalysed by ribonuclease H / adenosylcobalamin/alpha-ribazole phosphatase: CE2133.
(8) Adenosine-GDP-cobinamide + alpha-Ribazole => Cobamide coenzyme. Cobamide coenzyme + GMP <=> Adenosine-GDP-cobinamide + alpha-Ribazole (R05223, EC 2.7.8.26). Catalysed by adenosylcobinamide-GDP ribazoletransferase: CE2093.

[Reaction sequence 2]
(1) L-Glutamyl-tRNA(Glu) => (S)-4-Amino-5-oxopentanoate. L-Glutamyl-tRNA(Glu) + NADPH + H+ <=> (S)-4-Amino-5-oxopentanoate + tRNA(Glu) + NADP+ (R04109, EC 1.2.1.70). Catalysed by glutamyl-tRNA reductase: CE0435.
(2) (S)-4-Amino-5-oxopentanoate => 5-Aminolevulinate. 5-Aminolevulinate <=> (S)-4-Amino-5-oxopentanoate (R02272, EC 5.4.3.8). Catalysed by glutamate-1-semialdehyde 2,1-aminomutase: CE0460.
(3) 5-Aminolevulinate => Porphobilinogen. 2 5-Aminolevulinate <=> Porphobilinogen + 2 H2O (R00036, EC 4.2.1.24). Catalysed by porphobilinogen synthase: CE0453.
(4) Porphobilinogen => Hydroxymethylbilane. 4 Porphobilinogen + H2O <=> Hydroxymethylbilane + 4 Ammonia (R00084, EC 2.5.1.61). Catalysed by hydroxymethylbilane synthase: CE0436.
(5) Hydroxymethylbilane => Uroporphyrinogen III. Hydroxymethylbilane <=> Uroporphyrinogen III + H2O (R03165, EC 4.2.1.75). Catalysed by uroporphyrinogen III methyltransferase / synthase: CE0450.
(6) Uroporphyrinogen III => Coproporphyrinogen III. Uroporphyrinogen III <=> Coproporphyrinogen III + 4 CO2 (R03197, EC 4.1.1.37). Catalysed by uroporphyrinogen decarboxylase: CE0458.
(7) Coproporphyrinogen III => Coproporphyrin III. Coproporphyrinogen III + 3 Oxygen <=> Coproporphyrin III + 3 Hydrogen peroxide (R04178, EC 1.3.3.15). Catalysed by protoporphyrinogen/coproporphyrinogen III oxidase: CE0459.
(8) Coproporphyrin III => Fe-coproporphyrin III. Fe-coproporphyrin III + 2 H+ <=> Coproporphyrin III + Fe2+ (R11329, EC 4.99.1.9). Catalysed by protoporphyrin/coproporphyrin ferrochelatase: CE1658.
(9) Fe-coproporphyrin III => Heme. Fe-coproporphyrin III + 2 Hydrogen peroxide <=> Heme + 2 CO2 + 4 H2O (R11522, EC 1.3.98.5). Catalysed by hydrogen peroxide-dependent heme synthase: CE1792.

[Reaction sequence 3 (genes listed for only part of it)]
(1) L-Glutamate => L-Glutamyl-tRNA(Glu). tRNA(Glu) + L-Glutamate + ATP <=> L-Glutamyl-tRNA(Glu) + Diphosphate + AMP (R05578, EC 6.1.1.17). Catalysed by glutamyl-tRNA synthetase: CE0203, CE1389.
(2) L-Glutamyl-tRNA(Glu) => (S)-4-Amino-5-oxopentanoate. Reaction R04109 (CE0435), as in step 1 of reaction sequence 2.
(3) (S)-4-Amino-5-oxopentanoate => 5-Aminolevulinate. Reaction R02272 (CE0460), as in step 2 of reaction sequence 2.
(4) 5-Aminolevulinate => Porphobilinogen. Reaction R00036 (CE0453), as in step 3 of reaction sequence 2.
(5) Porphobilinogen => Hydroxymethylbilane. Reaction R00084 (CE0436), as in step 4 of reaction sequence 2.
(6) Hydroxymethylbilane => Uroporphyrinogen III. Reaction R03165 (CE0450), as in step 5 of reaction sequence 2.
(7) Uroporphyrinogen III => Coproporphyrinogen III. Reaction R03197 (CE0458), as in step 6 of reaction sequence 2.
(8) Coproporphyrinogen III => Protoporphyrinogen IX. Reaction R03220 or R06895. No gene is listed for this step.
(9) Protoporphyrinogen IX => Protoporphyrin. Protoporphyrinogen IX + 3 Oxygen <=> Protoporphyrin + 3 Hydrogen peroxide (R03222, EC 1.3.3.4). Catalysed by protoporphyrinogen/coproporphyrinogen III oxidase: CE0459.
(10) Protoporphyrin => Heme. Protoporphyrin + Fe2+ <=> Heme + 2 H+ (R00310, EC 4.98.1.1). Catalysed by protoporphyrin/coproporphyrin ferrochelatase: CE1658.

[Further reactions]
  Uroporphyrinogen III => Precorrin 2. 2 S-Adenosyl-L-methionine + Uroporphyrinogen III <=> 2 S-Adenosyl-L-homocysteine + Precorrin 2 (R03194, EC 2.1.1.107). Catalysed by uroporphyrin-III C-methyltransferase: CE1892; uroporphyrinogen III methyltransferase / synthase: CE0450.
  Sirohydrochlorin => Cobalt-sirohydrochlorin. Sirohydrochlorin + Cobalt ion <=> Cobalt-sirohydrochlorin + 2 H+ (R05807, EC 4.99.1.3). Catalysed by sirohydrochlorin cobaltochelatase: CE2639.
  Cobalt-dihydro-precorrin 6 => Cobalt-precorrin 7. Cobalt-dihydro-precorrin 6 + S-Adenosyl-L-methionine <=> Cobalt-precorrin 7 + S-Adenosyl-L-homocysteine + CO2 (R07774, EC 2.1.1.196). Catalysed by precorrin-6B C5,15-methyltransferase / cobalt-precorrin-6B C5,C15-methyltransferase: CE1611.
  Cobalt-precorrin 7 => Cobalt-precorrin 8. Cobalt-precorrin 7 + S-Adenosyl-L-methionine <=> Cobalt-precorrin 8 + S-Adenosyl-L-homocysteine (R07775, EC 2.1.1.289). Catalysed by precorrin-6B C5,15-methyltransferase / cobalt-precorrin-6B C5,C15-methyltransferase: CE1611.
  Precorrin 3A => Precorrin 3B. Precorrin 3A + Oxygen + NADH + H+ <=> Precorrin 3B + NAD+ + H2O (R05217, EC 1.14.13.83). Catalysed by precorrin-3B synthase: CE1610.
  Precorrin 6Y => Precorrin 8X. 2 S-Adenosyl-L-methionine + Precorrin 6Y <=> 2 S-Adenosyl-L-homocysteine + Precorrin 8X + CO2 (R05149, EC 2.1.1.132). Catalysed by precorrin-6B C5,15-methyltransferase / cobalt-precorrin-6B C5,C15-methyltransferase: CE1611.
  Fe-coproporphyrin III => Heme. Fe-coproporphyrin III + 2 S-Adenosyl-L-methionine <=> Heme + 2 CO2 + 2 5'-Deoxyadenosine + 2 L-Methionine (R12002, EC 1.3.98.6). Catalysed by AdoMet-dependent heme synthase: CE1938.
  Cob(I)yrinate a,c diamide => Adenosyl cobyrinate a,c diamide. Cob(I)yrinate a,c diamide + ATP <=> Adenosyl cobyrinate a,c diamide + Triphosphate (R05220, EC 2.5.1.17). Catalysed by cob(I)alamin adenosyltransferase: CE2444.
  Uroporphyrinogen I => Coproporphyrinogen I. Uroporphyrinogen I <=> Coproporphyrinogen I + 4 CO2 (R04972, EC 4.1.1.37). Catalysed by uroporphyrinogen decarboxylase: CE0458.
  Protoporphyrin => Magnesium protoporphyrin. ATP + Protoporphyrin + Magnesium cation + H2O <=> ADP + Orthophosphate + Magnesium protoporphyrin + 2 H+ (R03877, EC 6.6.1.1). Catalysed by magnesium chelatase subunit I: CE1105, CE1891.
  Bilirubin beta-diglucuronide => D-Urobilinogen. Bilirubin beta-diglucuronide + 2 H2O + 3 Reduced acceptor <=> D-Urobilinogen + 2 D-Glucuronate + 3 Acceptor (R04979, EC 3.2.1.31). Catalysed by beta-glucuronidase: CE2379.
  Heme => Heme O. Heme + H2O + trans,trans-Farnesyl diphosphate <=> Heme O + Diphosphate (R07411, EC 2.5.1.141). Catalysed by heme o synthase: CE1693.
  Heme O => Heme A. Heme O + H2O + 2 Acceptor <=> Heme A + 2 Reduced acceptor (R07412, EC 1.17.99.9). Catalysed by heme a synthase: CE1691.
  Cob(I)alamin => Cobamide coenzyme. ATP + Cob(I)alamin <=> Triphosphate + Cobamide coenzyme (R01492, EC 2.5.1.17). Catalysed by cob(I)alamin adenosyltransferase: CE2444.
  Cobinamide => Adenosyl cobinamide. ATP + Cobinamide <=> Triphosphate + Adenosyl cobinamide (R07268, EC 2.5.1.17). Catalysed by cob(I)alamin adenosyltransferase: CE2444.

This pathway is Porphyrin metabolism - Corynebacterium efficiens.
KEGG pathway cef00860
Class: Metabolism > Metabolism of cofactors and vitamins

[Modules complete in this genome]
  Cobalamin biosynthesis, cobyrinate a,c-diamide => cobalamin (M00122)
  Heme biosynthesis, bacteria, glutamyl-tRNA => coproporphyrin III => heme (M00926)
